# Rhizobium leguminosarum ATCC 14479

Carbohydrate-active enzymes of this genome, by CAZy family (locus or protein name [GenBank protein]).
Taxonomy ID: 384
Lineage: cellular organisms; Bacteria; Pseudomonadati; Pseudomonadota; Alphaproteobacteria; Hyphomicrobiales; Rhizobiaceae; Rhizobium/Agrobacterium group; Rhizobium
Glycoside Hydrolases (GH) in 91 proteins; GlycosylTransferases (GT) in 74 proteins; Polysaccharide Lyases (PL) in 2 proteins; Carbohydrate Esterases (CE) in 6 proteins; Carbohydrate-Binding Modules (CBM) in 9 proteins

GH1
  DLJ82_2386 [AXA39978.1]
GH2
  DLJ82_3482 [AXA41053.1]
  DLJ82_0965 [AXA38571.1]
  DLJ82_2833 [AXA40415.1]
  DLJ82_2465 [AXA40057.1]
GH3
  DLJ82_4213 [AXA41776.1]
  DLJ82_5897 [AXA43458.1]
  DLJ82_5533 [AXA43094.1]
  DLJ82_0298 [AXA37916.1]
  DLJ82_6934 [AXA44904.1]
GH4
  DLJ82_4889 [AXA42450.1]
  DLJ82_6783 (MelA) [AXA44753.1]
  DLJ82_6778 [AXA44748.1]
GH5
  DLJ82_3222 [AXA40795.1]
  DLJ82_4254 [AXA41817.1]
  DLJ82_7530 [AXA43775.1]
GH8
  DLJ82_4710 [AXA42272.1]
GH10
  DLJ82_1866 [AXA39467.1]
GH12
  DLJ82_7387 [AXA43632.1]
GH13
  DLJ82_5166 [AXA42727.1]
  DLJ82_1711 [AXA39313.1]
  DLJ82_0599 [AXA38209.1]
  DLJ82_3735 [AXA41302.1]
  DLJ82_6296 [AXA44267.1]
  DLJ82_7153 [AXA45123.1]
GH15
  DLJ82_5829 [AXA43390.1]
  DLJ82_1107 [AXA38713.1]
GH16
  DLJ82_2037 [AXA39637.1]
GH19
  DLJ82_4460 [AXA42023.1]
GH20
  DLJ82_2439 [AXA40031.1]
  DLJ82_7028 [AXA44998.1]
GH23
  DLJ82_4561 [AXA42123.1]
  DLJ82_0253 [AXA37873.1]
  DLJ82_1472 [AXA39076.1]
  DLJ82_1477 [AXA39081.1]
  DLJ82_7266 [AXA43511.1]
  DLJ82_7495 [AXA43740.1]
  DLJ82_7491 [AXA43736.1]
GH25
  DLJ82_1481 [AXA39085.1]
  DLJ82_0746 [AXA38352.1]
  DLJ82_4605 [AXA42167.1]
GH26
  DLJ82_3059 [AXA40634.1]
  DLJ82_6334 [AXA44305.1]
GH28
  DLJ82_5186 [AXA42747.1]
  DLJ82_7531 [AXA43776.1]
GH29
  DLJ82_5196 [AXA42757.1]
  DLJ82_5947 [AXA43918.1]
GH32
  DLJ82_6340 [AXA44311.1]
GH33
  DLJ82_6021 [AXA43992.1]
GH38
  DLJ82_5895 [AXA43456.1]
GH39
  DLJ82_5939 [AXA43910.1]
GH42
  DLJ82_1264 [AXA38870.1]
GH43+CBM91
  DLJ82_0961 [AXA38567.1]
GH46
  DLJ82_6652 [AXA44623.1]
GH51
  DLJ82_6827 [AXA44797.1]
GH63
  DLJ82_4869 [AXA42430.1]
GH77
  DLJ82_5147 [AXA42708.1]
GH78
  DLJ82_5961 [AXA43932.1]
GH88
  DLJ82_5211 [AXA42772.1]
GH94
  DLJ82_2499 [AXA40091.1]
  DLJ82_7037 [AXA45007.1]
GH102
  DLJ82_2988 [AXA40569.1]
GH103
  DLJ82_3111 [AXA40685.1]
  DLJ82_1482 [AXA39086.1]
  DLJ82_2293 [AXA39886.1]
  DLJ82_2953 [AXA40534.1]
GH105
  DLJ82_5187 [AXA42748.1]
GH106
  DLJ82_5541 [AXA43102.1]
GH127
  DLJ82_2625 [AXA40209.1]
  DLJ82_5955 [AXA43926.1]
GH141
  DLJ82_6091 [AXA44062.1]
GH144
  DLJ82_2500 [AXA40092.1]
  DLJ82_2821 [AXA40403.1]
  DLJ82_4341 [AXA41904.1]
GH154
  DLJ82_3062 [AXA40637.1]
  DLJ82_5215 [AXA42776.1]
GHnc
  DLJ82_1882 [AXA39483.1]
  DLJ82_3563 [AXA41132.1]
  DLJ82_1189 [AXA38795.1]
  DLJ82_1190 [AXA38796.1]
  DLJ82_3713 [AXA41280.1]
  DLJ82_6297 [AXA44268.1]
GHnc+GH13
  DLJ82_5167 [AXA42728.1]
GT1
  DLJ82_1877 (fragment) [AXA39478.1]
  DLJ82_1878 (fragment) [AXA39479.1]
  DLJ82_7183 [AXA45153.1]
  DLJ82_7181 [AXA45151.1]
GT2
  DLJ82_1875 [AXA39476.1]
  DLJ82_4708 [AXA42270.1]
  DLJ82_3260 [AXA40832.1]
  DLJ82_4525 (RgtE) [AXA42088.1]
  DLJ82_3815 [AXA41381.1]
  DLJ82_1851 [AXA39452.1]
  DLJ82_4247 [AXA41810.1]
  DLJ82_3786 [AXA41352.1]
  DLJ82_4252 [AXA41815.1]
  DLJ82_1874 [AXA39475.1]
  DLJ82_3057 [AXA40632.1]
  DLJ82_3046 [AXA40621.1]
  DLJ82_1853 [AXA39454.1]
  DLJ82_1362 [AXA38967.1]
  DLJ82_3792 [AXA41358.1]
  DLJ82_3785 [AXA41351.1]
  DLJ82_1855 [AXA39456.1]
  DLJ82_1873 [AXA39474.1]
  DLJ82_6333 [AXA44304.1]
  DLJ82_6497 [AXA44468.1]
  DLJ82_6094 [AXA44065.1]
  DLJ82_7614 [AXA43859.1]
  DLJ82_6086 [AXA44057.1]
GT2+CEnc
  DLJ82_1852 [AXA39453.1]
GT4
  DLJ82_2040 [AXA39640.1]
  DLJ82_1867 [AXA39468.1]
  DLJ82_3636 [AXA41203.1]
  DLJ82_4727 [AXA42288.1]
  DLJ82_2830 [AXA40412.1]
  DLJ82_1721 [AXA39323.1]
  DLJ82_3789 [AXA41355.1]
  DLJ82_3787 [AXA41353.1]
  DLJ82_1591 [AXA39193.1]
  DLJ82_4248 [AXA41811.1]
  DLJ82_2832 [AXA40414.1]
  DLJ82_2039 [AXA39639.1]
  DLJ82_6095 [AXA44066.1]
  DLJ82_7182 [AXA45152.1]
  DLJ82_7199 [AXA45169.1]
  DLJ82_6096 [AXA44067.1]
GT5
  DLJ82_2335 [AXA39927.1]
GT8
  DLJ82_2133 [AXA39726.1]
  DLJ82_1608 [AXA39210.1]
  DLJ82_2048 [AXA39648.1]
  DLJ82_6087 [AXA44058.1]
GT19
  DLJ82_0438 [AXA38049.1]
GT20
  DLJ82_6114 [AXA44085.1]
GT25
  DLJ82_4124 [AXA41687.1]
GT26
  DLJ82_3728 [AXA41295.1]
  DLJ82_6090 (fragment) [AXA44061.1]
GT28
  DLJ82_1460 [AXA39064.1]
GT30
  DLJ82_3882 [AXA41447.1]
GT35
  DLJ82_2332 [AXA39924.1]
GT41
  DLJ82_3704 [AXA41271.1]
GT51
  DLJ82_3135 [AXA40709.1]
  DLJ82_4414 [AXA41977.1]
  DLJ82_2873 [AXA40455.1]
  DLJ82_0066 [AXA37691.1]
  DLJ82_7154 [AXA45124.1]
  DLJ82_6802 [AXA44772.1]
GT83
  DLJ82_4524 (RgtA) [AXA42087.1]
  DLJ82_4523 (RgtB) [AXA42086.1]
  DLJ82_4526 (RgtC) [AXA42089.1]
GT84+GH189+GH94
  DLJ82_2891 [AXA40473.1]
GT102
  DLJ82_0377 [AXA37994.1]
GT119
  DLJ82_1461 [AXA39065.1]
GT121
  DLJ82_6064 [AXA44035.1]
  DLJ82_3824 [AXA41389.1]
GTnc
  DLJ82_2044 [AXA39644.1]
  DLJ82_2050 [AXA39650.1]
PL33
  DLJ82_5208 [AXA42769.1]
PLnc
  DLJ82_0394 [AXA38005.1]
CE4
  DLJ82_1761 [AXA39363.1]
  DLJ82_4640 [AXA42202.1]
  DLJ82_7613 [AXA43858.1]
CE9
  DLJ82_2847 [AXA40429.1]
CE11
  DLJ82_1450 [AXA39054.1]
CBM48+GH13
  DLJ82_2333 [AXA39925.1]
  DLJ82_2337 [AXA39929.1]
  DLJ82_5148 [AXA42709.1]
  DLJ82_5165 [AXA42726.1]
  DLJ82_6842 [AXA44812.1]
CBM50
  DLJ82_4596 [AXA42158.1]
  DLJ82_2286 [AXA39879.1]
CBM50+CBM50
  DLJ82_0307 [AXA37925.1]